Organism: Edolisoma coerulescens. Proteins placed by automatic annotation (unreviewed entries).

Other members. Genes: Acac (EDOCOE_R09639, A0A7K9ND07)

Pathway: malonyl-CoA biosynthesis (lipid metabolism) in Edolisoma coerulescens.
